One subsystem of AGORA2 Lactobacillus apis LMG 26964, a genome-scale metabolic model of Lactobacillus apis LMG 26964, version 2.01: 5 reactions and 5 genes.
Reactions are grouped by the subsystem they have in other AGORA2 strains.

reaction | equation | compartment | EC | gene rule | PMID
Hydroxymethylglutaryl CoA synthase | CoA + H+ + Hydroxymethylglutaryl-CoA <-> Acetoacetyl-CoA + Acetyl-CoA + H2O | cytoplasm | 2.3.3.10 | CRG87_RS00680 | -
Mevalonate Kinase (ATP) Cytosol | ATP + (R)-mevalonate -> (R)-5-phosphonatomevalonate(3-) + ADP + H+ | cytoplasm | - | CRG87_RS02295 | -
Phosphomevalonate Kinase, Cytosol | (R)-5-phosphonatomevalonate(3-) + ATP -> (R)-5-Diphosphomevalonate + ADP | cytoplasm | - | CRG87_RS02305 | -
Diphosphomevalonate Decarboxylase, Cytosol | (R)-5-Diphosphomevalonate + ATP -> ADP + CO2 + Isopentenyl diphosphate + phosphate | cytoplasm | - | CRG87_RS02300 | -
Isopentenyl-Diphosphate D-Isomerase | Isopentenyl diphosphate <-> Dimethylallyl diphosphate | cytoplasm | 5.3.3.2 | CRG87_RS02310 | -

Genes: CRG87_RS02300, CRG87_RS00680, CRG87_RS02310, CRG87_RS02295, CRG87_RS02305

Subsystem: Squalene and cholesterol synthesis